Urea cycle in Klebsiella aerogenes G7
Subsystem of AGORA2 Klebsiella aerogenes G7, a genome-scale metabolic model of Klebsiella aerogenes G7, version 2.01. It holds 8 reactions and 9 genes.
Reactions are grouped by the subsystem they have in other AGORA2 strains.

1. N-acetylglutamate synthase (ACGS), EC 2.3.1.1
   Acetyl-CoA + L-glutamate -> N-acetyl-L-glutamate(2-) + CoA + H+  (cytoplasm)
   Genes: Klebsiella_aerogenes_G7__.RAST.CDS.4979

2. Acetylornithine deacetylase, reversible (ACODAr), EC 3.5.1.14, 3.5.1.16
   N(2)-acetyl-L-ornithine + H2O <-> Acetate + Ornithine  (cytoplasm)
   Genes: Klebsiella_aerogenes_G7__.RAST.CDS.4719 or Klebsiella_aerogenes_G7__.RAST.CDS.3810

3. ornithine carbamoyltransferase (OCBT), EC 2.1.3.3
   Carbamoyl phosphate + Ornithine <-> L-citrulline + H+ + phosphate  (cytoplasm)
   Genes: Klebsiella_aerogenes_G7__.RAST.CDS.3505

4. Ornithine Decarboxylase (ORNDC), EC 4.1.1.17
   H+ + Ornithine -> CO2 + Putrescine  (cytoplasm)
   Genes: Klebsiella_aerogenes_G7__.RAST.CDS.4900 or Klebsiella_aerogenes_G7__.RAST.CDS.4749

5. Spermidine Synthase (SPMS), EC 2.5.1.16
   S-Adenosylmethioninamine + Putrescine -> 5-Methylthioadenosine + H+ + Spermidine  (cytoplasm)
   Genes: Klebsiella_aerogenes_G7__.RAST.CDS.3117

6. N-acetyl-g-glutamyl-phosphate reductase (AGPR), EC 1.2.1.38
   2-acetamido-5-oxopentanoate + NADP+ + phosphate <-> N-acetyl-L-gamma-glutamyl phosphate(3-) + H+ + NADPH  (cytoplasm)
   Genes: Klebsiella_aerogenes_G7__.RAST.CDS.3809

7. Arginase (ARGN), EC 3.5.3.1
   L-arginine + H2O -> Ornithine + Urea  (cytoplasm)
   Genes: Klebsiella_aerogenes_G7__.RAST.CDS.1395

8. L-Glutamate 5-Semialdehyde Dehydratase (Spontaneous) (G5SADs)
   L-Glutamate 5-semialdehyde -> 1-Pyrroline-5-carboxylate + H2O + H+  (cytoplasm)